Type VII secretion system in Paenibacillus polymyxa SC2

Genome GCF_000164985.3 (Bacilli); 1 of 11 orthologous groups present.

- EccA, AAA family ATPase, includes type VII secretion system ATPase EccA (COG1223): PPSC2_RS40980 (WP_013371186.1, 267 aa)
Not found in this genome: EccB (COG6049), EccC (COG6062), EccE (COG6050), EspE (COG6052), EspF (COG6053), EspG (COG6054), EspH (COG6055), EspJ (COG6056), EspK (COG6057), EssA (COG6051)
